Organism: Jonesia denitrificans DSM 20603, genome GCF_000024065.1 (Actinomycetota); 7 of 9 orthologous groups of one pathway present.

- SecA, Preprotein translocase subunit SecA (COG0653): JDEN_RS09195 (WP_015772093.1, 906 aa)
- SecE, Preprotein translocase subunit SecE (COG0690): JDEN_RS02880 (WP_015770867.1, 96 aa)
- SecG, Protein translocase subunit SecG (COG1314): JDEN_RS06350 (WP_015771543.1, 81 aa)
- SecY, Preprotein translocase subunit SecY (COG0201): JDEN_RS03045 (WP_015770899.1, 429 aa)
- Srp, Signal recognition particle GTPase Srp/Ffh (COG0541): JDEN_RS04925 (WP_015771267.1, 525 aa)
- FtsY, Signal recognition particle GTPase FtsY (COG0552): JDEN_RS04905 (WP_015771263.1, 391 aa)
- YidC, Membrane protein insertase Oxa1/YidC/SpoIIIJ (COG0706): JDEN_RS12820 (WP_015772798.1, 315 aa)
Not found in this genome: SecB (COG1952), Oxa1 (COG1422)

Pathway or system: Sec pathway.
